MapMan bin: Solute transport > carrier-mediated transport > BART superfamily > AEC family > auxin transporter (PILS)
Species: Triticum dicoccoides
Database: MapMan bin assignment (PLAZA 5.0)
Identifier: 24.2.5.2.2
Parent bin: Solute transport > carrier-mediated transport > BART superfamily > AEC family

Genes assigned to this bin (13):
LOC119269396, LOC119270731, LOC119277393, LOC119278938, LOC119291847, LOC119297528, LOC119311532, LOC119325836, TRIDC4AG018450, TRIDC4BG031250, TRIDC5AG070420, TRIDC5BG044310, TRIDC6AG061510
